Carbon fixation in photosynthetic organisms - Bacillus paramycoides JYZ-SD5
KEGG pathway bpay00710
Organism: Bacillus paramycoides JYZ-SD5 (Prokaryotes > Bacteria > Bacilli > Caryophanales)
Projected from a reference pathway through KEGG orthologs, so not all of it need apply to this organism.
Only part of this genome's gene assignments is listed here.
Class: Metabolism > Energy metabolism

## Reactions
* D-Glyceraldehyde 3-phosphate <=> Glycerone phosphate (R01015, EC 5.3.1.1). Catalysed by triosephosphate isomerase (TIM): tpiA (AAG068_25625).
